Organism: Klebsiella michiganensis KCTC 1686. Proteins placed by automatic annotation (unreviewed entries).

Sub-pathway: UMP from uridine
Step 1 of 1: uridine/cytidine kinase (EC 2.7.1.48). Genes: udk (KOX_25245, A0A0H3HC16)
  cytidine + ATP = CMP + ADP + H(+) [RHEA:24674]
  uridine + ATP = UMP + ADP + H(+) [RHEA:16825]

Sub-pathway: uracil from uridine (phosphorylase route)
Step 1 of 1: uridine phosphorylase (EC 2.4.2.3); pyrimidine-nucleoside phosphorylase (EC 2.4.2.2). Genes: KOX_07765 (A0A0H3H1K1)
  uridine + phosphate = alpha-D-ribose 1-phosphate + uracil [RHEA:24388]

Sub-pathway: UMP from uracil
Step 1 of 1: uracil phosphoribosyltransferase (EC 2.4.2.9). Genes: upp (KOX_27140, A0A0H3HF63)
  UMP + diphosphate = 5-phospho-alpha-D-ribose 1-diphosphate + uracil [RHEA:13017]

Pathway: UMP biosynthesis via salvage pathway (pyrimidine metabolism) in Klebsiella michiganensis KCTC 1686.
